A KEGG organism pathway
Organism: Luteimicrobium xylanilyticum (Prokaryotes > Bacteria > Actinomycetota > Luteimicrobium)
Projected from a reference pathway through KEGG orthologs, so not all of it need apply to this organism.

[Reaction sequence 1]
1. D-Glucose 1-phosphate => dTDP-glucose. dTTP + D-Glucose 1-phosphate <=> Diphosphate + dTDP-glucose (R02328, EC 2.7.7.24). Catalysed by glucose-1-phosphate thymidylyltransferase: rfbA (KDY119_02625).
2. dTDP-glucose => dTDP-4-oxo-6-deoxy-D-glucose. dTDP-glucose <=> dTDP-4-oxo-6-deoxy-D-glucose + H2O (R06513, EC 4.2.1.46). Catalysed by dTDP-glucose 4,6-dehydratase: KDY119_00919, KDY119_02632.
3. dTDP-4-oxo-6-deoxy-D-glucose <=> dTDP-4-dehydro-beta-L-rhamnose (R06514, EC 5.1.3.13). Catalysed by dTDP-4-dehydrorhamnose 3,5-epimerase: rfbC (KDY119_02628).
4. dTDP-4-dehydro-beta-L-rhamnose => dTDP-L-rhamnose. dTDP-L-rhamnose + NADP+ <=> dTDP-4-dehydro-beta-L-rhamnose + NADPH + H+ (R02777, EC 1.1.1.133). Catalysed by dTDP-4-dehydrorhamnose reductase: rfbD (KDY119_02626).

[Further reactions]
  dTDP-6-deoxy-beta-L-talose <=> dTDP-L-rhamnose (R10279, EC 5.1.3.25). Catalysed by dTDP-L-rhamnose 4-epimerase: KDY119_03619.

[Compounds on the reference map, across all species]
D-Glucose 1-phosphate; dTDP-4-dehydro-beta-L-rhamnose; dTDP-glucose; dTDP-6-deoxy-beta-L-talose; dTDP-L-rhamnose; dTDP-4-amino-4,6-dideoxy-D-glucose; dTDP-D-glucuronate; dTDP-3,4-dioxo-2,6-dideoxy-D-glucose; dTDP-D-fucose; dTDP-4-dimethylamino-4,6-dideoxy-5-C-methyl-D-allose; dTDP-4-oxo-5-C-methyl-L-rhamnose; dTDP-4-amino-4,6-dideoxy-5-C-methyl-D-allose; dTDP-4-oxo-6-deoxy-D-glucose; dTDP-3-oxo-6-deoxy-D-glucose; dTDP-3-oxo-4,6-dideoxy-D-glucose; dTDP-3-amino-3,4,6-trideoxy-D-glucose; dTDP-D-desosamine; dTDP-6-deoxy-D-allose; dTDP-3-methyl-4-oxo-2,6-dideoxy-L-allose; dTDP-L-mycarose; Maltol; dTDP-L-megosamine; dTDP-L-olivose; dTDP-L-oleandrose; dTDP-4-oxo-2,6-dideoxy-D-glucose; dTDP-3-amino-3,6-dideoxy-D-glucose; dTDP-4-oxo-6-deoxy-D-allose; dTDP-4-oxo-2,6-dideoxy-L-mannose; dTDP-4-oxo-2,6-dideoxy-D-allose; dTDP-D-mycaminose; dTDP-3-amino-2,3,6-trideoxy-4-keto-D-glucose; dTDP-5-dimethyl-L-lyxose; dTDP-3-oxo-2,6-dideoxy-D-glucose; dTDP-2,6-dideoxy-D-kanosamine; dTDP-D-angolosamine; dTDP-4-oxo-2,3,6-trideoxy-D-glucose; dTDP-4-amino-2,3,4,6-tetradeoxy-D-glucose; dTDP-D-forosamine; dTDP-3-methyl-4-oxo-2,6-dideoxy-D-glucose; dTDP-3-amino-3,6-dideoxy-alpha-D-galactopyranose; dTDP-3-dimethylamino-3,6-dideoxy-alpha-D-galactopyranose; dTDP-3-dehydro-6-deoxy-alpha-D-galactopyranose; dTDP-3-acetamido-3,6-dideoxy-alpha-D-galactopyranose; dTDP-alpha-D-fucofuranose; dTDP-3-O-methyl-4-oxo-2,6-dideoxy-L-mannose; dTDP-3-N,N-dimethylamino-2,3,6-trideoxy-4-keto-D-glucose; dTDP-3-N,N-dimethylamino-4-oxo-2,3,6-trideoxy-L-allose; dTDP-4-hydroxyamino-4,6-dideoxy-alpha-D-glucose; dTDP-4-deoxy-4-thio-alpha-D-digitoxose; dTDP-3-O-methyl-beta-L-rhamnose; dTDP-4-oxo-alpha-D-xylose; dTDP-4-oxo-2-deoxy-alpha-D-pentos-2-ene; dTDP-4-oxo-2-deoxy-beta-L-xylose; dTDP-4-amino-2,4-dideoxy-beta-L-xylose; dTDP-4-methylamino-2,4-dideoxy-beta-L-xylose; dTDP-4-ethylamino-3-O-methyl-2,4-dideoxy-L-threo-pentopyranose; dTDP-3-methyl-4-oxo-alpha-D-ribopyranose; dTDP-madurosamine

The pathway described above: Polyketide sugar unit biosynthesis - Luteimicrobium xylanilyticum
KEGG pathway lxl00523
Class: Metabolism > Metabolism of terpenoids and polyketides

[Modules complete in this genome]
  dTDP-L-Rha biosynthesis, Glc-1P => dTDP-L-Rha (M00793)

[Related pathways]
  Novobiocin biosynthesis; Amino sugar and nucleotide sugar metabolism; Streptomycin biosynthesis
